IMP biosynthesis via salvage pathway in Flavobacterium rivulicola

Class: Purine metabolism. Proteins placed by automatic annotation (unreviewed entries).

Sub-pathway: IMP from hypoxanthine
Step 1 of 1: hypoxanthine phosphoribosyltransferase (EC 2.4.2.8). Genes: hpt (HKT18_09480, A0A7Y3R9L4)
  GMP + diphosphate = guanine + 5-phospho-alpha-D-ribose 1-diphosphate [RHEA:25424]
  IMP + diphosphate = hypoxanthine + 5-phospho-alpha-D-ribose 1-diphosphate [RHEA:17973]
